EMBL GEMs Streptococcus phocae subsp salmonis C 4: Central Metabolism
Organism: Streptococcus phocae subsp salmonis C 4
3 reactions and 2 genes.
The model file names no subsystems; reactions are grouped by the subsystem or pathway that their identifiers have in BiGG, VMH, KEGG or MetaCyc, so a group may be only a fragment of its pathway.

1. Isobutyryl-CoA mutase (IBTMr), EC 5.4.99.13
   Butanoyl-CoA <=> Isobutyryl-CoA  (cytosol)

2. Inositol 2-dehydrogenase (INS2D), EC 1.1.1.18
   Myo-Inositol + NAD+ => H+ + NADH + 2-Inosose  (cytosol)
   Genes: WP_037596261.1

3. Pyruvate,phosphate dikinase. (PPDK), EC 2.7.9.1
   ATP + Phosphate + Pyruvate => AMP + H+ + Phosphoenolpyruvate + Diphosphate  (cytosol)
   Genes: WP_037595197.1